Organism: Manihot esculenta
Source: MapMan bin assignment (MapMan store resource 540)

Genes assigned to this bin (2):
- LOC110620789 (acetyl-coenzyme A carboxylase carboxyl transferase subunit alpha, chloroplastic)
- LOC110622282 (acetyl-coenzyme A carboxylase carboxyl transferase subunit alpha, chloroplastic)

MapMan bin: Lipid metabolism > fatty acid metabolism > acetyl-CoA carboxylation > polymeric acetyl-CoA carboxylase complex > carboxyltransferase subunit alpha
Identifier: 5.1.3.2.1
Parent bin: Lipid metabolism > fatty acid metabolism > acetyl-CoA carboxylation > polymeric acetyl-CoA carboxylase complex
